NAD(+) biosynthesis in Actinomyces weissii

Class: Cofactor biosynthesis. Proteins placed by automatic annotation (unreviewed entries).

Sub-pathway: nicotinate D-ribonucleotide from nicotinate
Step 1 of 1: nicotinate phosphoribosyltransferase (EC 6.3.4.21). Genes: JG540_03705 (A0A7T7MAM0)
  5-phospho-alpha-D-ribose 1-diphosphate + nicotinate + ATP + H2O = nicotinate beta-D-ribonucleotide + ADP + phosphate + diphosphate [RHEA:36163]

Sub-pathway: deamido-NAD(+) from nicotinate D-ribonucleotide
Step 1 of 1: nicotinate-nucleotide adenylyltransferase (EC 2.7.7.18). Genes: nadD (JG540_06375, A0A7T7M8I7)
  nicotinate beta-D-ribonucleotide + ATP + H(+) = deamido-NAD(+) + diphosphate [RHEA:22860]

Sub-pathway: NAD(+) from deamido-NAD(+) (L-Gln route)
Step 1 of 1: NAD(+) synthase (glutamine-hydrolyzing) (EC 6.3.5.1). Genes: nadE (JG540_00965, A0A7T7MA16)
  deamido-NAD(+) + L-glutamine + ATP + H2O = L-glutamate + AMP + diphosphate + NAD(+) + H(+) [RHEA:24384]
